7,8-dihydroneopterin triphosphate biosynthesis in Qingshengfaniella alkalisoli

Class: Cofactor biosynthesis. Proteins placed by automatic annotation (unreviewed entries).

Sub-pathway: 7,8-dihydroneopterin triphosphate from GTP
Step 1 of 1: GTP cyclohydrolase I (EC 3.5.4.16). Genes: folE2 (FPZ52_05420, A0A5B8J3R2)
  GTP + H2O = 7,8-dihydroneopterin 3'-triphosphate + formate + H(+) [RHEA:17473]
